# Mismatch repair - Gracilibacillus salitolerans
KEGG pathway grc03430
Organism: Gracilibacillus salitolerans (Prokaryotes > Bacteria > Bacilli > Gracilibacillus)
The steps and any description are KEGG's general ones. This genome's genes are matched to them by orthology.
Class: Genetic Information Processing > Replication and repair

Genes:
- mutS (GI584_11470): DNA mismatch repair protein MutS [K03555]
- GI584_14860: endonuclease MutS2 [K07456]
- GI584_01540: endonuclease MutS2 [K07456]
- mutL (GI584_11475): DNA mismatch repair endonuclease MutL [K03572]
- GI584_19745: AAA family ATPase [K03657; EC 5.6.2.4]
- pcrA (GI584_04135): DNA helicase PcrA [K03657; EC 5.6.2.4]
- GI584_21825: AAA family ATPase [K03657; EC 5.6.2.4]
- GI584_12945: exodeoxyribonuclease VII large subunit [K03601; EC 3.1.11.6]
- xseB (GI584_12940): exodeoxyribonuclease VII small subunit [K03602; EC 3.1.11.6]
- recJ (GI584_13945): single-stranded-DNA-specific exonuclease RecJ [K07462; EC 3.1.-.-]
- ssb (GI584_23640): single-stranded DNA-binding protein [K03111]
- dnaE (GI584_15145): DNA polymerase III subunit alpha [K02337; EC 2.7.7.7]
- GI584_11250: PolC-type DNA polymerase III [K03763; EC 2.7.7.7]
- dnaN (GI584_00010): DNA polymerase III subunit beta [K02338; EC 2.7.7.7]
- dnaX (GI584_00300): DNA polymerase III subunit gamma/tau [K02343; EC 2.7.7.7]
- holA (GI584_13480): DNA polymerase III subunit delta [K02340; EC 2.7.7.7]
- holB (GI584_00390): DNA polymerase III subunit delta' [K02341; EC 2.7.7.7]
- GI584_02675: 3'-5' exonuclease [K02342; EC 2.7.7.7]
- ligA (GI584_04140): NAD-dependent DNA ligase LigA [K01972; EC 6.5.1.2]
